L-threonine biosynthesis in Desulfobaculum xiamenense

Class: Amino-acid biosynthesis. Proteins placed by automatic annotation (unreviewed entries).

Sub-pathway: L-threonine from L-aspartate
Step 1 of 5: aspartate kinase (EC 2.7.2.4). Genes: GGQ74_000390 (A0A846QI17)
  L-aspartate + ATP = 4-phospho-L-aspartate + ADP [RHEA:23776]
Step 2 of 5: aspartate-semialdehyde dehydrogenase (EC 1.2.1.11). Genes: asd (GGQ74_000958, A0A846QG88)
  L-aspartate 4-semialdehyde + phosphate + NADP(+) = 4-phospho-L-aspartate + NADPH + H(+) [RHEA:24284]
Step 3 of 5: homoserine dehydrogenase (EC 1.1.1.3). Genes: GGQ74_002465 (A0A846QQL6)
  L-homoserine + NADP(+) = L-aspartate 4-semialdehyde + NADPH + H(+) [RHEA:15761]
Step 5 of 5: threonine synthase (EC 4.2.3.1). Genes: GGQ74_000655 (A0A846QNN5)
  O-phospho-L-homoserine + H2O = L-threonine + phosphate [RHEA:10840]
